Quorum sensing - Staphylococcus aureus subsp. aureus Newman
KEGG pathway sae02024
Organism: Staphylococcus aureus subsp. aureus Newman (Prokaryotes > Bacteria > Bacilli > Staphylococcus)
Genes are placed on KEGG's reference pathway by orthology. The organism may not use every step.
Class: Cellular Processes > Cellular community - prokaryotes

Quorum sensing (QS) is a regulatory system that allows bacteria to share information about cell density and adjust gene expression accordingly. All QS bacteria produce and release chemical signal molecules called autoinducers (AIs) that increase in concentration as a function of cell density. The most commonly studied AIs belong to one of the following three categories: acylated homoserine lactones, also referred to as AI-1, used by Gram-negative bacteria; peptide signals, used by Gram-positive bacteria; and AI-2, used by both Gram-negative and Gram-positive bacteria. QS can be divided into at least 4 steps: production of AIs by the bacterial cell; release of AIs, either actively or passively, into the surrounding environment; recognition of AIs by specific receptors; and leading to changes in gene regulation once they exceed a threshold concentration. The processes controlled by QS include virulence, competence, conjugation, antibiotic production, motility, sporulation, and biofilm formation.

Interactions and regulation (reference wiring, genes placed by orthology):
- Key: -> activation, -| inhibition, => induced expression, =| repressed expression, --- binding, -+- dissociation, ..> indirect effect, -/- lost interaction, ... state change.
- agrD is linked to agrC via AIP-1/AIP-2/AIP-3
- agrC -> agrA (phosphorylation)
- agrA => agrA; agrC; agrD; agrB; hld; NWMN_2618 [psmA1_2]/NWMN_2619 [psmA1_2]/NWMN_2617 [psmA3]; NWMN_1084 [psmB]/NWMN_2620 [psmB]
- luxS is linked to R-THMF (relation type not given)
- agrB is linked to agrC via GBAP
- agrA => sspA group (sspA, splF, splE, splD, splA)

Genes:
- luxS (NWMN_2038): S-ribosylhomocysteine lyase [K07173; EC 4.4.1.21]
- NWMN_1212: RNA chaperone, host factor-1 protein [K03666]
- trpE (NWMN_1279): anthranilate synthase component I [K01657; EC 4.1.3.27]
- trpG (NWMN_1280): anthranilate synthase component II [K01658; EC 4.1.3.27]
- kdpE (NWMN_1984): KDP operon transcriptional regulatory protein [K07667]
- fadE (NWMN_0170): acyl-CoA synthetase FadE homolog [K01897; EC 6.2.1.3]
- ribD (NWMN_1662): riboflavin biosynthesis protein RibD [K11752; EC 3.5.4.26, 1.1.1.193]
- NWMN_0590: conserved hypothetical protein [K09936]
- agrD (NWMN_1944): staphylococcal accessory gene regulator protein D [K07800]
- agrB (NWMN_1943): staphylococcal accessory gene regulator protein B [K07813]
- agrC (NWMN_1945): staphylococcal accessory gene regulator protein C [K07706; EC 2.7.13.3]
- agrA (NWMN_1946): staphylococcal accessory gene regulator A [K07707]
- hld (NWMN_2624): delta-hemolysin [K11039]
- NWMN_2618: phenol-soluble modulin alpha 2 [K20335]
- NWMN_2619: phenol-soluble modulin alpha 1 [K20335]
- NWMN_2617: phenol-soluble modulin alpha 3 [K20336]
- NWMN_1084: phenol-soluble modulin beta 1 [K20337]
- NWMN_2620: phenol-soluble modulin beta 2 [K20337]
- NWMN_1655: staphylococcal accessory regulator Rot [K20338]
- NWMN_0860: conserved hypothetical protein [K15580]
- NWMN_0856: oligopeptide transport system permease protein [K15581]
- oppC (NWMN_0857): oligopeptide ABC transporter, permease protein [K15582]
- oppD (NWMN_0858): oligopeptide transport ATP-binding protein [K15583]
- oppF (NWMN_0859): oligopeptide ABC transporter, ATP-binding protein [K10823]
- rlp (NWMN_0146): RGD-containing lipoprotein [K02035]
- NWMN_0173: ABC transporter, substrate-binding protein [K02035]
- NWMN_0861: oligopeptide ABC transporter, oligopeptide-binding protein [K02035]
- NWMN_0144: oligopeptide ABC transporter, permease protein [K02033]
- NWMN_0864: conserved hypothetical protein [K02033]
- NWMN_1293: oligopeptide transporter membrane permease domain [K02033]
- NWMN_0145: peptide ABC transporter, permease protein [K02034]
- NWMN_0865: oligopeptide ABC transporter, permease protein [K02034]
- NWMN_1292: oligopeptide transport system permease domain [K02034]
- NWMN_0143: oligopeptide ABC transporter, ATP-binding protein [K02031, K02032]
- appF (NWMN_0862): conserved hypothetical protein [K02031]
- NWMN_1291: oligopeptide transporter ATPase [K02031]
- NWMN_0863: oligopeptide ABC transporter, ATP-binding protein [K02032]
- NWMN_1290: oligopeptide ABC transporter, ATP-binding protein [K02032]
- lacD (NWMN_2096): tagatose 1,6-diphosphate aldolase [K01635; EC 4.1.2.40]
- oxaA (NWMN_1994): membrane protein oxaA precursor [K03217]
- sspA (NWMN_0918): V8 protease, glutamyl endopeptidase precursor [K01318; EC 3.4.21.19]
- splF (NWMN_1701): serine protease SplF [K01318; EC 3.4.21.19]
- splE (NWMN_1702): serine protease SplE [K01318; EC 3.4.21.19]
- splD (NWMN_1703): serine protease SplD [K01318; EC 3.4.21.19]
- splA (NWMN_1706): serine protease SplA [K01318; EC 3.4.21.19]
- comK (NWMN_0895): competence transcription factor ComK homolog [K02250]
- secDF (NWMN_1539): preprotein translocase component SecDF [K12257]
- secE (NWMN_0497): membrane translocase subunit SecE [K03073]
- secG (NWMN_0747): preprotein translocase, SecG subunit [K03075]
- secY (NWMN_2132): preprotein translocase SecY subunit [K03076]
- NWMN_2552: conserved hypothetical protein [K03076]
- NWMN_1540: preprotein translocase, YajC subunit [K03210]
- secA (NWMN_0722): preprotein translocase SecA subunit [K03070; EC 7.4.2.8]
- NWMN_2548: conserved hypothetical protein [K03070; EC 7.4.2.8]
- ftsY (NWMN_1145): signal recognition particle-docking protein FtsY [K03110]
- ffh (NWMN_1147): signal recognition particle protein [K03106; EC 3.6.5.4]
- NWMN_1926: truncated beta-hemolysin [K01114; EC 3.1.4.3]
- bsaA2 (NWMN_1716): lantibiotic precursor [K20482]
- bsaA1 (NWMN_1717): lantibiotic precursor [K20482]
- bsaB (NWMN_1715): lantibiotic biosynthesis protein [K20483; EC 3.13.2.4]
- bsaC (NWMN_1714): lantibiotic biosynthesis protein [K20484; EC 3.13.2.4]
- bsaP (NWMN_1712): lantibiotic leader peptide processing serine protease [K20486; EC 3.4.21.-]
- bsaF (NWMN_1711): lantibiotic immunity protein F [K20490]
- bsaE (NWMN_1710): lantibiotic ABC transporter protein [K20491]
- bsaG (NWMN_1709): lantibiotic ABC transporter protein [K20494]

Compounds on the reference map, across all species:
Oxygen; Orthophosphate; Sulfate; Succinate semialdehyde; 4-Aminobutanoate; L-Noradrenaline; L-Adrenaline; L-Fucose; N-Butyryl-L-homoserine lactone; N-(3-Oxooctanoyl)homoserine lactone; N-Heptanoylhomoserine lactone; N-(3-Hydroxy-7-cis-tetradecenoyl)homoserine lactone; 2-Heptyl-3-hydroxy-quinolone; AI-2; 3',5'-Cyclic diGMP; CAI-1; N-Acyl-L-homoserine lactone; cis-11-Methyl-2-dodecenoic acid; 2-Heptyl-4(1H)-quinolone; N-(4-Coumaroyl)-L-homoserine lactone; (4S)-4-Hydroxy-5-phosphooxypentane-2,3-dione; N-(3-Hydroxybutanoyl)-L-homoserine lactone; N-Hexanoyl-L-homoserine lactone; N-(3-Oxohexanoyl)-L-homoserine lactone; N-Octanoyl-L-homoserine lactone; N-3-Hydroxyoctanoyl-L-homoserine lactone; N-3-Oxo-dodecanoyl-L-homoserine lactone; cis-2-Dodecenoic acid; AIP-1; CSP; CSP; Blp; SHP2; SHP3; cCF10; iCF10; cAD1; iAD1; ComX pheromone; PhrA pentapeptide; PhrC pentapeptide; PhrE pentapeptide; PhrF pentapeptide; PhrG pentapeptide; PhrH pentapeptide; PhrK pentapeptide; NprX peptide; PapR peptide; AIP-2; AIP-3; AIP-4; AgrD peptide; AgrD1 peptide; GBAP; R-THMF

Related pathways:
- Flagellar assembly
